Organism: Iodobacter ciconiae H11R3, genome GCF_003952345.1 (Betaproteobacteria); 3 of 11 orthologous groups of one pathway present.

- Gdh, Glucose 1-dehydrogenase (COG1063; EC 1.1.1.47): EJO50_RS07535 (WP_125972952.1, 341 aa)
  (1) D-glucose + NADP(+) = D-glucono-1,5-lactone + NADPH + H(+). (2) D-glucose + NAD(+) = D-glucono-1,5-lactone + NADH + H(+)
- GntK, Gluconate kinase (COG3265; EC 2.7.1.12): EJO50_RS16780 (WP_125976097.1, 180 aa)
  D-gluconate + ATP = 6-phospho-D-gluconate + ADP + H(+)
- GarK, Glycerate 2-kinase (COG1929; EC 2.7.1.165): EJO50_RS15320 (WP_125975614.1, 382 aa)
  (R)-glycerate + ATP = (2R)-2-phosphoglycerate + ADP + H(+)
Not found in this genome: Gld (COG2303), Gnl (COG3386), GntF (COG1070), Gad (COG4948), CutA (COG1529), CutB (COG1319), CutC (COG2080), GckA (COG2379)

Pathway or system: Non-phosphorylated Entner-Doudoroff pathway.
